Gut microbiome atlas model msp_1867: Lysine biosynthesis
Organism: unclassified Anaeroplasmataceae (metagenomic species pangenome msp_1867)
8 reactions.
The model file names no subsystems; reactions are grouped by the subsystem or pathway that their identifiers have in BiGG, VMH, KEGG or MetaCyc, so a group may be only a fragment of its pathway.

1. N6-Acetyl-LL-2,6-diaminoheptanedioate amidohydrolase (rxn01972), EC 3.5.1.47
   H2O + N-acetyl-LL-2,6-diaminopimelate => Acetate + LL-2,6-Diaminopimelate  (cytosol)

2. N-Succinyl-LL-2,6-diaminoheptanedioate amidohydrolase (rxn01973), EC 3.5.1.18
   H2O + N-Succinyl-L-2,6-diaminopimelate <=> Succinate + LL-2,6-Diaminopimelate  (cytosol)

3. LL-2,6-Diaminoheptanedioate 2-epimerase (rxn01974), EC 5.1.1.7
   LL-2,6-Diaminopimelate <=> meso-2,6-Diaminopimelate  (cytosol)

4. UDP-N-acetylmuramoyl-L-alanyl-D-glutamate:meso-2,6- (rxn02011), EC 6.3.2.13
   ATP + meso-2,6-Diaminopimelate + UDP-N-acetylmuramoyl-L-alanyl-D-glutamate => ADP + Phosphate + H+ + UDP-N-acetylmuramoyl-L-alanyl-D-gamma-glutamyl-meso-2-6-diaminopimelate  (cytosol)

5. UDP-N-acetylmuramoyl-L-alanyl-D-glutamyl-meso-2,6- (rxn03164), EC 6.3.2.10, 6.3.2.15
   ATP + Ala-Ala + UDP-N-acetylmuramoyl-L-alanyl-D-gamma-glutamyl-meso-2-6-diaminopimelate => ADP + Phosphate + H+ + UDP-N-acetylmuramoyl-L-alanyl-D-glutamyl-6-carboxy-L-lysyl-D-alanyl- D-alanine  (cytosol)

6. 2,3,4,5-Tetrahydrodipicolinate:NADP+ oxidoreductase (rxn02929), EC 1.3.1.26
   NADP + tetrahydrodipicolinate <=> NADPH + H+ + Dihydrodipicolinate  (cytosol)

7. Acetyl-CoA:L-2,3,4,5-tetrahydrodipicolinate N2-acetyltransferase (rxn03030), EC 2.3.1.89
   H2O + Acetyl-CoA + tetrahydrodipicolinate <=> CoA + L-2-Acetamido-6-oxopimelate  (cytosol)

8. Acetyl-L,L-diaminopimelate aminotransferase (rxn03086), EC 2.6.1.-
   2-Oxoglutarate + N-acetyl-LL-2,6-diaminopimelate <=> L-Glutamate + L-2-Acetamido-6-oxopimelate  (cytosol)